A KEGG organism pathway
Organism: Devosia rhizoryzae (Prokaryotes > Bacteria > Alphaproteobacteria > Devosia)
Derived from the reference map by orthology, which does not show that the pathway is active here.

[Reaction sequence 1]
1) D-Glucuronate <=> D-Fructuronate (R01482, EC 5.3.1.12). Catalysed by glucuronate isomerase: uxaC (JI748_10830).
2) D-Fructuronate <=> D-Mannonate. D-Mannonate + NAD+ <=> D-Fructuronate + NADH + H+ (R02454, EC 1.1.1.57). Catalysed by fructuronate reductase: JI748_02835.
3) D-Mannonate <=> 2-Dehydro-3-deoxy-D-gluconate. D-Mannonate <=> 2-Dehydro-3-deoxy-D-gluconate + H2O (R05606, EC 4.2.1.8). Catalysed by mannonate dehydratase: uxuA (JI748_01850).
4) 2-Dehydro-3-deoxy-D-gluconate <=> 2-Dehydro-3-deoxy-6-phospho-D-gluconate. ATP + 2-Dehydro-3-deoxy-D-gluconate <=> ADP + 2-Dehydro-3-deoxy-6-phospho-D-gluconate (R01541, EC 2.7.1.45). Catalysed by 2-dehydro-3-deoxygluconokinase: JI748_02830.
5) 2-Dehydro-3-deoxy-6-phospho-D-gluconate <=> Pyruvate + D-Glyceraldehyde 3-phosphate. 2-Dehydro-3-deoxy-6-phospho-D-gluconate <=> D-Glyceraldehyde 3-phosphate + Pyruvate (R05605, EC 4.1.2.14). Catalysed by 2-dehydro-3-deoxyphosphogluconate aldolase / (4S)-4-hydroxy-2-oxoglutarate aldolase: eda (JI748_00300).

[Further reactions]
- UDP-glucose <=> UDP-glucuronate. UDP-glucose + H2O + 2 NAD+ <=> UDP-glucuronate + 2 NADH + 2 H+ (R00286, EC 1.1.1.22). Catalysed by UDPglucose 6-dehydrogenase: JI748_09520.
- D-Xylulose <=> D-Xylulose 5-phosphate. ATP + D-Xylulose <=> ADP + D-Xylulose 5-phosphate (R01639, EC 2.7.1.17). Catalysed by xylulokinase: xylB (JI748_14795).
- D-Glucose 1-phosphate => UDP-glucose. UTP + D-Glucose 1-phosphate <=> Diphosphate + UDP-glucose (R00289, EC 2.7.7.9). Catalysed by UTP--glucose-1-phosphate uridylyltransferase: galU (JI748_15200).
- D-Galacturonate <=> D-Tagaturonate (R01983, EC 5.3.1.12). Catalysed by glucuronate isomerase: uxaC.
- L-Xylulose <=> L-Lyxose (R01906, EC 5.3.1.-). Catalysed by L-rhamnose isomerase / sugar isomerase: rhaI (JI748_09320).
- D-Xylose => D-Xylonolactone. D-Xylose + NAD+ <=> D-Xylonolactone + NADH + H+ (R01429, EC 1.1.1.175). Catalysed by D-xylose 1-dehydrogenase: JI748_12235.
- D-Xylonate <=> 2-Dehydro-3-deoxy-D-xylonate. D-Xylonate <=> 2-Dehydro-3-deoxy-D-xylonate + H2O (R02429, EC 4.2.1.82). Catalysed by xylonate dehydratase: JI748_05870.
- 2,5-Dioxopentanoate => 2-Oxoglutarate. 2,5-Dioxopentanoate + NAD+ + H2O <=> 2-Oxoglutarate + NADH + H+ (R11768, EC 1.2.1.-). Catalysed by alpha-ketoglutaric semialdehyde dehydrogenase: JI748_02950.
- D-Xylose <=> D-Xylulose (R01432, EC 5.3.1.5). Catalysed by xylose isomerase: JI748_00115, xylA (JI748_14790).
- Xylitol => D-Xylose. Xylitol + Oxygen <=> D-Xylose + Hydrogen peroxide (R07152, EC 1.1.3.41). Catalysed by alditol oxidase: JI748_05300.
- 5-Dehydro-4-deoxy-D-glucuronate <=> (4S)-4,6-Dihydroxy-2,5-dioxohexanoate (R04383, EC 5.3.1.17). Catalysed by 4-deoxy-L-threo-5-hexosulose-uronate ketol-isomerase: kduI (JI748_01825).
- 4-Deoxy-L-threo-hex-4-enopyranuronate <=> 5-Dehydro-4-deoxy-D-glucuronate (R13196, EC 4.2.99.25). Catalysed by unsaturated pyranuronate lyase: JI748_01835.
- 2-Dehydro-3-deoxy-D-gluconate <=> (4S)-4,6-Dihydroxy-2,5-dioxohexanoate. 2-Dehydro-3-deoxy-D-gluconate + NAD+ <=> (4S)-4,6-Dihydroxy-2,5-dioxohexanoate + NADH + H+ (R01542, EC 1.1.1.127). Catalysed by 2-dehydro-3-deoxy-D-gluconate 5-dehydrogenase: kduD (JI748_01830).
- D-Ribulose 5-phosphate <=> D-Xylulose 5-phosphate (R01529, EC 5.1.3.1). Catalysed by ribulose-phosphate 3-epimerase: JI748_04810.
- D-Ribulose <=> D-Ribulose 5-phosphate. ATP + D-Ribulose <=> ADP + D-Ribulose 5-phosphate (R01526, EC 2.7.1.47). Catalysed by D-ribulokinase: JI748_12965.

Name of this pathway: Pentose and glucuronate interconversions - Devosia rhizoryzae
KEGG pathway drh00040
Class: Metabolism > Carbohydrate metabolism

[Modules complete in this genome]
- Glucuronate degradation, glucuronate => pyruvate + glyceraldehyde-3P (M00061)
